Chlorella Ohadii GEM (fayazsoleymani/c_ohadii_GEM), a genome-scale metabolic model of Chlorella ohadii: subsystems with one or two reactions (part 5 of 7)

ammonia oxidation IV (autotrophic ammonia oxidizers)
- Ubiquinols + 2 Cytochromes-C-Oxidized -> 2 H+ + Ubiquinones + 2 Cytochromes-C-Reduced in the mitochondrion. ubiquinol-cytochrome C oxidoreductase;cytochrome bc1 complex;ubiquinolmdashcytochrome-c reductase;cytochrome c reductase (EC 7.1.1.8), encoded by KAI7841420.1.

4-aminobutanoate degradation III
- 2-oxoglutarate + GABA -> L-glutamate + succinate semialdehyde in the mitochondrion. 4-aminobutyrate transaminase;gamma-aminobutyrate transaminase;4-aminobutyrate aminotransferase (EC 2.6.1.19), encoded by KAI7841462.1. Closed in the default model.
- H2O + NAD-P-OR-NOP + succinate semialdehyde -> 2 H+ + NADH-P-OR-NOP + succinate in the mitochondrion. succinate-semialdehyde dehydrogenase;NAD(P)+-dependent succinate semialdehyde dehydrogenase (EC 1.2.1.16), encoded by KAI7841070.1.

sulfoacetaldehyde degradation III
- sulfoacetaldehyde + H+ + NADPH -> isethionate + NADP+ in the chloroplast. sulfoacetaldehyde reductase (EC 1.1.1.313), encoded by KAI7841898.1.

spinosyn A biosynthesis
- 2',3'-O-methyl-rhamnosyl tetracyclic spinosyn pseudoaglycone + S-adenosyl-L-methionine -> S-adenosyl-L-homocysteine + 2',3',4'-O-methyl-rhamnosyl tetracyclic spinosyn pseudoaglycone + H+ in the cytoplasm. rhamnose 4'-O-methyltransferase, encoded by KAI7846341.1.

heparan sulfate degradation
- 4-deoxy-beta-L-erythro-hex-4-enopyranuronosyl-(1,4)-D-N-sulfoglucosamine + H2O -> 4-deoxy-L-threo-hex-4-enopyranuronate + N-sulfo-D-glucosamine in the cytoplasm. 4-deoxy-beta-L-erythro-hex-4-enopyranuronosyl-(1,4)-D-N-sulfoglucosamine hydrolase (EC 3.2.1.56), encoded by KAI7836843.1.

pyridoxal 5'-phosphate biosynthesis I
- H+ + D-glyceraldehyde 3-phosphate + pyruvate -> CO2 + 1-deoxy-D-xylulose 5-phosphate in the cytoplasm. 1-deoxy-D-xylulose-5-phosphate synthase;1-deoxyxylulose-5-phosphate synthase;1-deoxy-D-xylulose 5-phosphate synthase (EC 2.2.1.7), encoded by KAI7845549.1.

5-hydroxybenzimidazolyl adenosylcobamide biosynthesis from adenosylcobinamide-GDP
- 5-hydroxybenzimidazole + beta-nicotinate D-ribonucleotide -> 5-hydroxybenzimidazole ribotide phosphate + nicotinate + H+ in the cytoplasm. nicotinate-nucleotide--5-hydroxybenzimidazole phosphoribosyltransferase (EC 2.4.2.21), encoded by KAI7843044.1.

biotin biosynthesis from 8-amino-7-oxononanoate I
- ATP + 7,8-diaminopelargonate + CO2 -> ADP + dethiobiotin + 3 H+ + phosphate in the mitochondrion. dethiobiotin synthetase (EC 6.3.3.3), encoded by KAI7844856.1.
- dethiobiotin + 2 S-adenosyl-L-methionine + 2 Reduced-2Fe-2S-Ferredoxins + Sulfurated-Sulfur-Acceptors -> biotin + 2 5'-deoxyadenosine + 2 L-methionine + 2 Oxidized-2Fe-2S-Ferredoxins + Unsulfurated-Sulfur-Acceptors in the mitochondrion. biotin synthase (EC 2.8.1.6), encoded by KAI7844847.1.

biotin biosynthesis from 8-amino-7-oxononanoate II
- ATP + 7,8-diaminopelargonate + CO2 -> ADP + dethiobiotin + 3 H+ + phosphate in the mitochondrion. dethiobiotin synthetase (EC 6.3.3.3), encoded by KAI7844856.1.
- dethiobiotin + 2 S-adenosyl-L-methionine + 2 Reduced-2Fe-2S-Ferredoxins + Sulfurated-Sulfur-Acceptors -> biotin + 2 5'-deoxyadenosine + 2 L-methionine + 2 Oxidized-2Fe-2S-Ferredoxins + Unsulfurated-Sulfur-Acceptors in the mitochondrion. biotin synthase (EC 2.8.1.6), encoded by KAI7844847.1.

phosphatidylinositol biosynthesis II (eukaryotes)
- CDPDIACYLGLYCEROL + myo-inositol -> L-1-phosphatidyl-inositols + H+ + CMP in the endoplasmicReticulum. CDP-diacylglycerol:myo-inositol phosphatidyltransferase;phosphatidylinositol synthase (EC 2.7.8.11), encoded by KAI7835388.1.

superpathway of phospholipid biosynthesis II (plants)
- CDPDIACYLGLYCEROL + myo-inositol -> L-1-phosphatidyl-inositols + H+ + CMP in the endoplasmicReticulum. CDP-diacylglycerol:myo-inositol phosphatidyltransferase;phosphatidylinositol synthase (EC 2.7.8.11), encoded by KAI7835388.1.

heme degradation V
- 2 Reduced-flavodoxins + 2 S-adenosyl-L-methionine + protoheme -> 5'-deoxyadenosine + anaerobilin + L-methionine + S-adenosyl-L-homocysteine + Fe2+ + 2 Oxidized-flavodoxins in the mitochondrion. anaerobilin synthase (EC 2.1.1.342), encoded by KAI7845750.1.

L-asparagine biosynthesis II
- ATP + ammonium + L-aspartate -> H+ + AMP + diphosphate + L-asparagine in the mitochondrion. asparagine synthetase;L-aspartate:ammonia ligase (AMP-forming) (EC 6.3.1.1), encoded by KAI7846082.1.

pyruvate fermentation to isobutanol (engineered)
- (2R)-2,3-dihydroxy-3-methylbutanoate -> H2O + 3-methyl-2-oxobutanoate in the chloroplast. (R)-2,3-dihydroxy-3-methylbutanoate dehydratase;2,3-dihydroxy-isovalerate dehydratase (EC 4.2.1.9), encoded by KAI7844047.1.
- H+ + 2 pyruvate -> (S)-2-acetolactate + CO2 in the cytoplasm. acetolactate synthase;(S)-2-acetolactate synthase;pyruvate:pyruvate acetaldehydetransferase (decarboxylating);alpha-acetolactate synthase_cytoplasm (EC 2.2.1.6), encoded by KAI7836323.1 and KAI7837666.1 and KAI7837667.1 and KAI7844557.1.

3-amino-5-hydroxybenzoate biosynthesis
- 1-deoxy-1-imino-D-erythrose 4-phosphate + H2O + phosphoenolpyruvate -> 4-amino-3,4-dideoxy-D-arabino-heptulosonate 7-phosphate + phosphate in the chloroplast. 3,4-dideosy-4-amino-D-arabino-heptulosonate 7-phosphate synthase, encoded by KAI7841978.1.

sorgoleone biosynthesis
- palmitoleoyl-CoA + 2 FERROCYTOCHROME-B5 + 2 H+ + oxygen -> (9Z,12Z)-hexadeca-9,12-dienoyl-CoA + 2 FERRICYTOCHROME-B5 + 2 H2O in the endoplasmicReticulum. palmitoleoyl-CoA 12-desaturase (EC 1.14.19.6), encoded by KAI7844594.1.

heme b biosynthesis II (oxygen-independent)
- 4 H+ + uroporphyrinogen-III -> 4 CO2 + coproporphyrinogen III in the thylakoidPlastid. uroporphyrinogen decarboxylase;uroporphyrinogen-III decarboxylase;uroporphyrinogen III decarboxylase (EC 4.1.1.37), encoded by KAI7842067.1 or KAI7842066.1 or KAI7840333.1.

heme b biosynthesis IV (Gram-positive bacteria)
- 4 H+ + uroporphyrinogen-III -> 4 CO2 + coproporphyrinogen III in the thylakoidPlastid. uroporphyrinogen decarboxylase;uroporphyrinogen-III decarboxylase;uroporphyrinogen III decarboxylase (EC 4.1.1.37), encoded by KAI7842067.1 or KAI7842066.1 or KAI7840333.1.
- 3 oxygen + coproporphyrinogen III -> coproporphyrin III + 3 hydrogen peroxide in the chloroplast. coproporphyrinogen III oxidase (coproporphyrin-forming) (EC 1.3.3.15), encoded by KAI7846431.1 or KAI7846430.1.

NAD biosynthesis III (from nicotinamide)
- ATP + H+ + beta-nicotinamide D-ribonucleotide -> diphosphate + NAD+ in the mitochondrion. nicotinamide mononucleotide adenylyltransferase;NMN adenylyltransferase (EC 2.7.7.1), encoded by KAI7842113.1 or KAI7842112.1.
- nicotinamide + 5-phospho-alpha-D-ribose 1-diphosphate + H+ -> beta-nicotinamide D-ribonucleotide + diphosphate in the cytoplasm. nicotinamide phosphoribosyltransferase (EC 2.4.2.12), encoded by KAI7836200.1.

NAD salvage pathway IV (from nicotinamide riboside)
- ATP + H+ + beta-nicotinamide D-ribonucleotide -> diphosphate + NAD+ in the mitochondrion. nicotinamide mononucleotide adenylyltransferase;NMN adenylyltransferase (EC 2.7.7.1), encoded by KAI7842113.1 or KAI7842112.1.

succinate to cytochrome bd oxidase electron transfer
- Ubiquinones + succinate -> Ubiquinols + fumarate in the mitochondrion. succinate dehydrogenase;succinate:quinone oxidoreductase;succinate dehydrogenase (ubiquinone);succinate-ubiquinone reductase (EC 1.3.5.1), encoded by (KAI7835908.1 and KAI7836740.1) or KAI7844436.1.

succinate to cytochrome bo oxidase electron transfer
- Ubiquinones + succinate -> Ubiquinols + fumarate in the mitochondrion. succinate dehydrogenase;succinate:quinone oxidoreductase;succinate dehydrogenase (ubiquinone);succinate-ubiquinone reductase (EC 1.3.5.1), encoded by (KAI7835908.1 and KAI7836740.1) or KAI7844436.1.

oleandomycin activation/inactivation
- H2O + ATP -> glucosyl-oleandomycin + phosphate + H+ + ADP in the cytoplasm. glucosyl-oleandomycin-exporting ATPase (EC 7.6.2.2), encoded by KAI7839810.1 or KAI7840682.1 or KAI7846313.1.

ergosterol biosynthesis II
- ergost-7-enol + 2 FERROCYTOCHROME-B5 + 2 H+ + oxygen -> ergosta-5,7-dienol + 2 FERRICYTOCHROME-B5 + 2 H2O in the endoplasmicReticulum. ergost-7-enol C-5 desaturase (EC 1.14.19.20), encoded by KAI7844913.1.

L-arginine degradation III (arginine decarboxylase/agmatinase pathway)
- H2O + agmatine -> putrescine + urea in the extracellular. agmatinase (EC 3.5.3.11), encoded by KAI7840689.1 or KAI7842114.1.

putrescine biosynthesis I
- H2O + agmatine -> putrescine + urea in the extracellular. agmatinase (EC 3.5.3.11), encoded by KAI7840689.1 or KAI7842114.1.

nickel cofactor biosynthesis
- nicotinate adenine dinucleotide + hydrogencarbonate -> pyridin-1-ium-3,5-dicarboxylate mononucleotide + 2 H+ + AMP in the thylakoidPlastid. pyridinium-3,5-biscarboxylic acid mononucleotide synthase (EC 2.5.1.143), encoded by KAI7840683.1.

sterol biosynthesis (methylotrophs)
- 4,4-dimethyl-5-alpha-cholesta-8,14,24-trien-3-beta-ol + H+ + NADPH -> 14-demethyllanosterol + NADP+ in the endoplasmicReticulum. C-14 sterol reductase;4,4-dimethyl-5alpha-cholesta-8,24-dien-3beta-ol:NADP+ Delta14-oxidoreductase (EC 1.3.1.70), encoded by KAI7845137.1.

zymosterol biosynthesis
- 4,4-dimethyl-5-alpha-cholesta-8,14,24-trien-3-beta-ol + H+ + NADPH -> 14-demethyllanosterol + NADP+ in the endoplasmicReticulum. C-14 sterol reductase;4,4-dimethyl-5alpha-cholesta-8,24-dien-3beta-ol:NADP+ Delta14-oxidoreductase (EC 1.3.1.70), encoded by KAI7845137.1.
- 4alpha-carboxy-4beta-methyl-5alpha-cholesta-8,24-dien-3beta-ol + NAD-P-OR-NOP -> 3-dehydro-4-methylzymosterol + CO2 + NADH-P-OR-NOP in the endoplasmicReticulum. 4alpha-carboxy-4beta-methyl-5alpha-cholesta-8,24-dien-3beta-ol 3-dehydrogenase (decarboxylating);4alpha-carboxy-4beta-methyl-5alpha-cholesta-8,24-dien-3beta-ol:NAD(P)+ 3-oxidoreductase (decarboxylating) (EC 1.1.1.170), encoded by KAI7837736.1 or KAI7840315.1.

glycerol degradation I
- sn-glycerol 3-phosphate + ETR-Quinones -> glycerone phosphate + ETR-Quinols in the mitochondrion. glycerol-3-phosphate dehydrogenase (EC 1.1.5.3), encoded by KAI7843591.1.
- glycerol + ATP -> sn-glycerol 3-phosphate + H+ + ADP in the cytoplasm. glycerol kinase (EC 2.7.1.30), encoded by KAI7844552.1. Closed in the default model.

glycerophosphodiester degradation
- sn-glycerol 3-phosphate + ETR-Quinones -> glycerone phosphate + ETR-Quinols in the mitochondrion. glycerol-3-phosphate dehydrogenase (EC 1.1.5.3), encoded by KAI7843591.1.

flavonoid biosynthesis (in equisetum)
- 2-oxoglutarate + (2S)-eriodictyol + oxygen -> CO2 + (+)-taxifolin + succinate in the cytoplasm. eriodictyol,2-oxoglutarate:oxygen oxidoreductase;flavanone 3beta-hydroxylase (EC 1.14.11.9), encoded by KAI7836152.1.

leukotriene biosynthesis
- leukotriene A4 + H2O -> leukotriene B4 in the endoplasmicReticulum. leukotriene A-4 hydrolase (EC 3.3.2.6), encoded by KAI7837927.1.

anandamide biosynthesis I
- N-arachidonoyl-PE + H2O -> anandamide + H+ + L-PHOSPHATIDATE in the cytoplasm. N-arachidonoyl-phosphatidylethanolamine-hydrolysing phospholipase (EC 3.1.4.54), encoded by KAI7844885.1.

L-asparagine biosynthesis I
- ATP + L-glutamine + H2O + L-aspartate -> L-glutamate + H+ + AMP + diphosphate + L-asparagine in the mitochondrion. asparagine synthetase;L-aspartate:L-glutamine amido-ligase (AMP-forming) (EC 6.3.5.4), encoded by KAI7846082.1.

galactolipid biosynthesis II
- UDP-alpha-D-galactose + D-Galactosyl-12-diacyl-glycerols -> Galactosyl-galactosyl-diacyl-glycerols + UDP + H+ in the cytoplasm. UDP-galactose:MGDG galactosyltransferase;digalactosyldiacylglycerol synthase (EC 2.4.1.241), encoded by KAI7836746.1.

superpathway of glycolysis and the Entner-Doudoroff pathway
- H2O + 6-phospho D-glucono-1,5-lactone -> H+ + D-gluconate 6-phosphate in the chloroplast. 6-phosphogluconolactonase (EC 3.1.1.31), encoded by KAI7837306.1.

L-glutamate biosynthesis V
- 2 Reduced-ferredoxins + 2 H+ + 2-oxoglutarate + L-glutamine -> 2 Oxidized-ferredoxins + 2 L-glutamate in the thylakoidPlastid. glutamate synthase;glutamate synthase (ferredoxin) (EC 1.4.7.1), encoded by KAI7840705.1.

ammonia assimilation cycle II
- 2 Reduced-ferredoxins + 2 H+ + 2-oxoglutarate + L-glutamine -> 2 Oxidized-ferredoxins + 2 L-glutamate in the thylakoidPlastid. glutamate synthase;glutamate synthase (ferredoxin) (EC 1.4.7.1), encoded by KAI7840705.1.

sulfoquinovosyl diacylglycerol biosynthesis
- H+ + sulfite + UDP-alpha-D-glucose -> H2O + UDP-alpha-D-sulfoquinovopyranose in the chloroplast. UDP-sulfoquinovose synthase (EC 3.13.1.1), encoded by KAI7836992.1.
- UDP-alpha-D-sulfoquinovopyranose + DIACYLGLYCEROL -> H+ + SULFOQUINOVOSYLDIACYLGLYCEROL + UDP in the endoplasmicReticulum. UDP-sulfoquinovose:DAG sulfoquinovosyltransferase;sulfoquinovosyldiacylglycerol synthase_endoplasmicReticulum, encoded by KAI7844922.1 or KAI7843341.1.

complex N-linked glycan biosynthesis (vertebrates)
- Mannosyl5-N-Glycans + UDP-N-acetyl-alpha-D-glucosamine -> Mannosyl5-N-acetyl-glucosamine2-R + UDP + H+ in the cytoplasm. alpha-1,3-mannosyl-glycoprotein 2-beta-N-acetylglucosaminyltransferase (EC 2.4.1.101), encoded by KAI7838891.1 or KAI7840199.1.

pyruvate fermentation to acetate II
- CoA + NAD+ + pyruvate -> acetyl-CoA + CO2 + NADH in the cytoplasm. pyruvate dehydrogenase (EC 1.2.1.104), encoded by KAI7839906.1 and KAI7839908.1 and KAI7841585.1 and KAI7843060.1 and KAI7844732.1 and KAI7846180.1.

pyruvate fermentation to acetate V
- CoA + NAD+ + pyruvate -> acetyl-CoA + CO2 + NADH in the cytoplasm. pyruvate dehydrogenase (EC 1.2.1.104), encoded by KAI7839906.1 and KAI7839908.1 and KAI7841585.1 and KAI7843060.1 and KAI7844732.1 and KAI7846180.1.
- ADP + phosphate + succinyl-CoA -> ATP + CoA + succinate in the mitochondrion. succinyl-CoA synthetase;succinyl-CoA ligase;succinate-CoA ligase;succinyl-CoA synthetase (ADP-forming);Succinyl-CoA ligase (EC 6.2.1.5), encoded by KAI7836378.1 and KAI7836379.1 and KAI7839672.1.

superpathway of glycolysis, pyruvate dehydrogenase, TCA, and glyoxylate bypass
- CoA + NAD+ + pyruvate -> acetyl-CoA + CO2 + NADH in the cytoplasm. pyruvate dehydrogenase (EC 1.2.1.104), encoded by KAI7839906.1 and KAI7839908.1 and KAI7841585.1 and KAI7843060.1 and KAI7844732.1 and KAI7846180.1.

pyridoxal 5'-phosphate biosynthesis II
- aldehydo-D-ribose 5-phosphate + L-glutamine + D-glyceraldehyde 3-phosphate -> pyridoxal 5'-phosphate + phosphate + 3 H2O + H+ + L-glutamate in the cytoplasm. pyridoxal 5'-phosphate synthase (EC 4.3.3.6), encoded by KAI7835718.1 and KAI7836923.1.

pinobanksin biosynthesis
- 2-oxoglutarate + (2S)-pinocembrin + oxygen -> CO2 + (+)-pinobanksin + succinate in the cytoplasm. (2S)-pinocembrin,2-oxoglutarate:oxygen oxidoreductase (EC 1.14.11.9), encoded by KAI7836152.1.

formaldehyde oxidation II (glutathione-dependent)
- S-formylglutathione + H2O -> formate + glutathione + H+ in the cytoplasm. S-formylglutathione hydrolase (EC 3.1.2.12), encoded by KAI7842211.1.
- formaldehyde + glutathione -> S-(hydroxymethyl)glutathione in the cytoplasm. S-(hydroxymethyl)glutathione synthase (EC 4.4.1.22), no gene assigned.

3-dehydroquinate biosynthesis I
- H2O + phosphoenolpyruvate + D-erythrose 4-phosphate -> 3-deoxy-D-arabino-heptulosonate 7-phosphate + phosphate in the chloroplast. 3-deoxy-7-phosphoheptulonate synthase;DAHP synthase (EC 2.5.1.54), encoded by KAI7841978.1.
- 3-deoxy-D-arabino-heptulosonate 7-phosphate -> phosphate + 3-dehydroquinate in the chloroplast. 3-dehydroquinate synthase (EC 4.2.3.4), encoded by KAI7844906.1.

guanosine nucleotides degradation II
- H2O + GMP -> guanosine + phosphate in the cytoplasm. 5'-GMP-nucleotidase;guanosine-5'-phosphate phosphohydrolase;GMP 5'-nucleotidase (EC 3.1.3.5), encoded by KAI7836112.1 or KAI7837934.1.

guanosine nucleotides degradation III
- H2O + GMP -> guanosine + phosphate in the cytoplasm. 5'-GMP-nucleotidase;guanosine-5'-phosphate phosphohydrolase;GMP 5'-nucleotidase (EC 3.1.3.5), encoded by KAI7836112.1 or KAI7837934.1.

heme degradation II
- 8 H+ + 3 oxygen + 6 Reduced-ferredoxins + protoheme -> 3 H2O + 6 Oxidized-ferredoxins + carbon monoxide + (Z,Z)-biliverdin-IX alpha + Fe2+ in the chloroplast. heme oxygenase (EC 1.14.15.20), encoded by KAI7836606.1.

phycoerythrobilin biosynthesis I
- 8 H+ + 3 oxygen + 6 Reduced-ferredoxins + protoheme -> 3 H2O + 6 Oxidized-ferredoxins + carbon monoxide + (Z,Z)-biliverdin-IX alpha + Fe2+ in the chloroplast. heme oxygenase (EC 1.14.15.20), encoded by KAI7836606.1.

phycoerythrobilin biosynthesis II
- 8 H+ + 3 oxygen + 6 Reduced-ferredoxins + protoheme -> 3 H2O + 6 Oxidized-ferredoxins + carbon monoxide + (Z,Z)-biliverdin-IX alpha + Fe2+ in the chloroplast. heme oxygenase (EC 1.14.15.20), encoded by KAI7836606.1.

phycourobilin biosynthesis
- 8 H+ + 3 oxygen + 6 Reduced-ferredoxins + protoheme -> 3 H2O + 6 Oxidized-ferredoxins + carbon monoxide + (Z,Z)-biliverdin-IX alpha + Fe2+ in the chloroplast. heme oxygenase (EC 1.14.15.20), encoded by KAI7836606.1.

phytochromobilin biosynthesis
- 8 H+ + 3 oxygen + 6 Reduced-ferredoxins + protoheme -> 3 H2O + 6 Oxidized-ferredoxins + carbon monoxide + (Z,Z)-biliverdin-IX alpha + Fe2+ in the chloroplast. heme oxygenase (EC 1.14.15.20), encoded by KAI7836606.1.

gibberellin biosynthesis I (non C-3, non C-13 hydroxylation)
- 2-oxoglutarate + gibberellin A9 + oxygen -> CO2 + gibberellin A4 + succinate in the cytoplasm. (gibberellin-9),2-oxoglutarate:oxygen oxidoreductase (3beta-hydroxylating);gibberellin A9,oxoglutarate:oxygen oxidoreductase;gibberellin 3-oxidase;GA9 3beta-hydroxylase, encoded by KAI7845092.1.

UDP-N-acetyl-D-glucosamine biosynthesis I
- UTP + H+ + N-acetyl-alpha-D-glucosamine 1-phosphate -> diphosphate + UDP-N-acetyl-alpha-D-glucosamine in the cytoplasm. UDP-N-acetylglucosamine pyrophosphorylase;UDP-N-acetylglucosamine diphosphorylase;N-acetylglucosamine-1-phosphate uridyltransferase;N-acetylglucosamine-1-phosphate uridylyltransferase (EC 2.7.7.23), encoded by KAI7840151.1.
- D-glucopyranose-6-phosphate -> 6-O-phosphonato-beta-D-fructofuranose in the cytoplasm. glucose-6-phosphate isomerase;phosphoglucose isomerase;phosphohexose isomerase;glucose 6-phosphate isomerase;Glucose-6-phosphate isomerase (EC 5.3.1.9), encoded by KAI7835527.1 and KAI7837397.1. Closed in the default model.

anhydromuropeptides recycling I
- UTP + H+ + N-acetyl-alpha-D-glucosamine 1-phosphate -> diphosphate + UDP-N-acetyl-alpha-D-glucosamine in the cytoplasm. UDP-N-acetylglucosamine pyrophosphorylase;UDP-N-acetylglucosamine diphosphorylase;N-acetylglucosamine-1-phosphate uridyltransferase;N-acetylglucosamine-1-phosphate uridylyltransferase (EC 2.7.7.23), encoded by KAI7840151.1.

vancomycin resistance I
- NADH + H+ + pyruvate -> (R)-lactate + NAD+ in the cytoplasm. D-lactate dehydrogenase (EC 1.1.1.28), encoded by KAI7837215.1 or KAI7837592.1 or KAI7839859.1.

heme a biosynthesis
- H2O + protoheme + (2E,6E)-farnesyl diphosphate -> ferroheme o + diphosphate in the mitochondrion. heme o synthase;heme O synthase (EC 2.5.1.141), encoded by KAI7845683.1.

chlorobactene biosynthesis
- all-trans-lycopene -> gamma-carotene in the cytoplasm. lycopene beta-cyclase;lycopene beta-monocyclase;lycopen beta-monocyclase;lycopene beta cyclase;lycopene beta- cyclase (EC 5.5.1.19), encoded by KAI7844238.1 or KAI7837968.1.

myxol-2' fucoside biosynthesis
- rhodopin -> 1'-hydroxy-gamma-carotene in the cytoplasm. 1-hydroxylycopene beta-cyclase (EC 5.5.1.19), encoded by KAI7837968.1.

hypusine biosynthesis
- CPD-9973 + Donor-H2 + oxygen -> Acceptor + EIF5A-HYPUSINE + H2O in the cytoplasm. deoxyhypusine hydroxylase (EC 1.14.99.29), encoded by KAI7844634.1.

D-galactose degradation I (Leloir pathway)
- UDP-alpha-D-glucose -> UDP-alpha-D-galactose in the cytoplasm. UDP-glucose-4-epimerase;UDP-galactose 4-epimerase;UDP-glucose 4-epimerase;UDP-D-glucose/UDP-D-galactose 4-epimerase (EC 5.1.3.2), encoded by KAI7836415.1.
- D-glucopyranose-6-phosphate -> alpha-D-glucopyranose 1-phosphate in the cytoplasm. phosphoglucomutase;alpha-phosphoglucomutase (EC 5.4.2.2), encoded by KAI7841900.1 and KAI7844144.1.

D-galactose detoxification
- UDP-alpha-D-glucose -> UDP-alpha-D-galactose in the cytoplasm. UDP-glucose-4-epimerase;UDP-galactose 4-epimerase;UDP-glucose 4-epimerase;UDP-D-glucose/UDP-D-galactose 4-epimerase (EC 5.1.3.2), encoded by KAI7836415.1.

UDP-alpha-D-galactose biosynthesis
- UDP-alpha-D-glucose -> UDP-alpha-D-galactose in the cytoplasm. UDP-glucose-4-epimerase;UDP-galactose 4-epimerase;UDP-glucose 4-epimerase;UDP-D-glucose/UDP-D-galactose 4-epimerase (EC 5.1.3.2), encoded by KAI7836415.1.

colanic acid building blocks biosynthesis
- UDP-alpha-D-glucose -> UDP-alpha-D-galactose in the cytoplasm. UDP-glucose-4-epimerase;UDP-galactose 4-epimerase;UDP-glucose 4-epimerase;UDP-D-glucose/UDP-D-galactose 4-epimerase (EC 5.1.3.2), encoded by KAI7836415.1.

mycolyl-arabinogalactan-peptidoglycan complex biosynthesis
- UDP-alpha-D-glucose -> UDP-alpha-D-galactose in the cytoplasm. UDP-glucose-4-epimerase;UDP-galactose 4-epimerase;UDP-glucose 4-epimerase;UDP-D-glucose/UDP-D-galactose 4-epimerase (EC 5.1.3.2), encoded by KAI7836415.1.

superpathway of UDP-glucose-derived O-antigen building blocks biosynthesis
- UDP-alpha-D-glucose -> UDP-alpha-D-galactose in the cytoplasm. UDP-glucose-4-epimerase;UDP-galactose 4-epimerase;UDP-glucose 4-epimerase;UDP-D-glucose/UDP-D-galactose 4-epimerase (EC 5.1.3.2), encoded by KAI7836415.1.

rutin degradation
- quercetin + oxygen -> 2-protocatechuoylphloroglucinolcarboxylate + carbon monoxide in the cytoplasm. quercetin 2,3-dioxygenase (EC 1.13.11.24), encoded by KAI7839365.1.

chitin degradation II (Vibrio)
- CHITOBIOSE + H2O -> 2 N-acetyl-D-glucosamine in the cytoplasm. N-acetyl-beta-glucosaminidase (EC 3.2.1.52), encoded by KAI7841169.1 or KAI7846441.1.

chitin degradation III (Serratia)
- CHITOBIOSE + H2O -> 2 N-acetyl-D-glucosamine in the cytoplasm. N-acetyl-beta-glucosaminidase (EC 3.2.1.52), encoded by KAI7841169.1 or KAI7846441.1.

nucleoside and nucleotide degradation (archaea)
- D-ribulose-1,5-bisphosphate + H2O + CO2 -> 2 H+ + 2 3-phospho-D-glycerate in the chloroplast. ribulose bisphosphate carboxylase (EC 4.1.1.39), encoded by KAI7837191.1.

cellulose degradation II (fungi)
- beta-D-cellobiose + H2O -> 2 Glucopyranose in the cytoplasm. cellobiose beta-glucosidase (EC 3.2.1.21), encoded by KAI7837513.1 or KAI7841512.1 or KAI7841916.1 or KAI7839664.1 or KAI7836464.1 or KAI7836814.1.

nitric oxide biosynthesis I (plants)
- 2 L-arginine + 2 NADPH + 2 oxygen + 2 H+ -> 2 Nomega-hydroxy-L-arginine + 2 NADP+ + 2 H2O in the cytoplasm. RXN-13564, encoded by KAI7837984.1 or KAI7841917.1 or KAI7836192.1 or KAI7840338.1 or KAI7841210.1.
- 2 Nomega-hydroxy-L-arginine + NADPH + 2 oxygen -> NADP+ + 2 H2O + H+ + 2 nitric oxide + 2 L-citrulline in the cytoplasm. RXN-13565, encoded by KAI7837984.1 or KAI7841917.1 or KAI7836192.1 or KAI7840338.1 or KAI7841210.1.

L-glutamate biosynthesis I
- L-glutamine + H+ + NADPH + 2-oxoglutarate -> 2 L-glutamate + NADP+ in the mitochondrion. glutamate synthase;L-glutamate:NADP+ oxidoreductase (transaminating) (EC 1.4.1.13), encoded by KAI7845826.1.

L-glutamine degradation II
- L-glutamine + H+ + NADPH + 2-oxoglutarate -> 2 L-glutamate + NADP+ in the mitochondrion. glutamate synthase;L-glutamate:NADP+ oxidoreductase (transaminating) (EC 1.4.1.13), encoded by KAI7845826.1.

L-arginine degradation I (arginase pathway)
- H2O + NAD+ + L-glutamate-5-semialdehyde -> L-glutamate + 2 H+ + NADH in the mitochondrion. 1-pyrroline-5-carboxylate dehydrogenase;L-glutamate gamma-semialdehyde dehydrogenase;Delta1-pyrroline-5-carboxylate dehydrogenase (EC 1.2.1.88), encoded by KAI7844426.1.
- L-glutamate-5-semialdehyde + L-glutamate -> 2-oxoglutarate + L-ornithine in the cytoplasm. ornithine aminotransferase;ornithine delta-transaminase;ornithine delta-aminotransferase;ornithine-delta-aminotransferase (EC 2.6.1.13), encoded by KAI7836476.1.

ethylene biosynthesis II (microbes)
- H2O + NAD+ + L-glutamate-5-semialdehyde -> L-glutamate + 2 H+ + NADH in the mitochondrion. 1-pyrroline-5-carboxylate dehydrogenase;L-glutamate gamma-semialdehyde dehydrogenase;Delta1-pyrroline-5-carboxylate dehydrogenase (EC 1.2.1.88), encoded by KAI7844426.1.
- (3S)-3-hydroxy-L-arginine -> guanidinium + (S)-1-pyrroline-5-carboxylate + H2O + H+ in the cytoplasm. L-hydroxyarginine lyase, no gene assigned.

D-arabinose degradation III
- 2,5-dioxopentanoate + NADP+ + H2O -> 2-oxoglutarate + NADPH + 2 H+ in the cytoplasm. alpha-ketoglutarate semialdehyde dehydrogenase;2,5-dioxovalerate dehydrogenase;2,5-dioxopentanoate dehydrogenase;alpha-ketoglutaric semialdehyde dehydrogenase (EC 1.2.1.26), encoded by KAI7838277.1 or KAI7843054.1 or KAI7843680.1 or KAI7845087.1.

D-galactarate degradation II
- 2,5-dioxopentanoate + NADP+ + H2O -> 2-oxoglutarate + NADPH + 2 H+ in the cytoplasm. alpha-ketoglutarate semialdehyde dehydrogenase;2,5-dioxovalerate dehydrogenase;2,5-dioxopentanoate dehydrogenase;alpha-ketoglutaric semialdehyde dehydrogenase (EC 1.2.1.26), encoded by KAI7838277.1 or KAI7843054.1 or KAI7843680.1 or KAI7845087.1.

D-galacturonate degradation II
- 2,5-dioxopentanoate + NADP+ + H2O -> 2-oxoglutarate + NADPH + 2 H+ in the cytoplasm. alpha-ketoglutarate semialdehyde dehydrogenase;2,5-dioxovalerate dehydrogenase;2,5-dioxopentanoate dehydrogenase;alpha-ketoglutaric semialdehyde dehydrogenase (EC 1.2.1.26), encoded by KAI7838277.1 or KAI7843054.1 or KAI7843680.1 or KAI7845087.1.

D-glucarate degradation II
- 2,5-dioxopentanoate + NADP+ + H2O -> 2-oxoglutarate + NADPH + 2 H+ in the cytoplasm. alpha-ketoglutarate semialdehyde dehydrogenase;2,5-dioxovalerate dehydrogenase;2,5-dioxopentanoate dehydrogenase;alpha-ketoglutaric semialdehyde dehydrogenase (EC 1.2.1.26), encoded by KAI7838277.1 or KAI7843054.1 or KAI7843680.1 or KAI7845087.1.

D-glucuronate degradation II
- 2,5-dioxopentanoate + NADP+ + H2O -> 2-oxoglutarate + NADPH + 2 H+ in the cytoplasm. alpha-ketoglutarate semialdehyde dehydrogenase;2,5-dioxovalerate dehydrogenase;2,5-dioxopentanoate dehydrogenase;alpha-ketoglutaric semialdehyde dehydrogenase (EC 1.2.1.26), encoded by KAI7838277.1 or KAI7843054.1 or KAI7843680.1 or KAI7845087.1.

trans-4-hydroxy-L-proline degradation II
- 2,5-dioxopentanoate + NADP+ + H2O -> 2-oxoglutarate + NADPH + 2 H+ in the cytoplasm. alpha-ketoglutarate semialdehyde dehydrogenase;2,5-dioxovalerate dehydrogenase;2,5-dioxopentanoate dehydrogenase;alpha-ketoglutaric semialdehyde dehydrogenase (EC 1.2.1.26), encoded by KAI7838277.1 or KAI7843054.1 or KAI7843680.1 or KAI7845087.1.

glutathione-peroxide redox reactions
- 2 glutathione + hydrogen peroxide -> 2 H2O + glutathione disulfide in the chloroplast. glutathione peroxidase (EC 1.11.1.9), encoded by KAI7836138.1 or KAI7837566.1 or KAI7839624.1 or KAI7843640.1 or KAI7836894.1.

L-asparagine degradation II
- 2-oxosuccinamate + H2O -> oxaloacetate + ammonium in the mitochondrion. 2-oxosuccinamate deamidase (EC 3.5.1.3), encoded by KAI7838506.1.

beta-alanine biosynthesis III
- L-aspartate + H+ -> beta-alanine + CO2 in the cytoplasm. aspartate 1-decarboxylase (EC 4.1.1.11), encoded by KAI7839398.1 or KAI7843098.1.

L-ascorbate degradation II (bacterial, aerobic)
- H+ + hydrogen peroxide -> L-ascorbate + 2 H2O + L-dehydro-ascorbate in the thylakoidPlastid. L-ascorbate peroxidase (EC 1.11.1.11), encoded by KAI7836016.1.

L-ascorbate degradation III
- H+ + hydrogen peroxide -> L-ascorbate + 2 H2O + L-dehydro-ascorbate in the thylakoidPlastid. L-ascorbate peroxidase (EC 1.11.1.11), encoded by KAI7836016.1.

L-ascorbate degradation V
- H+ + hydrogen peroxide -> L-ascorbate + 2 H2O + L-dehydro-ascorbate in the thylakoidPlastid. L-ascorbate peroxidase (EC 1.11.1.11), encoded by KAI7836016.1.

dimethyl sulfide biosynthesis from methionine
- H2O + L-methionine -> 2-oxobutanoate + ammonium + methanethiol in the cytoplasm. methionine gamma-lyase (EC 4.4.1.11), encoded by KAI7837964.1.

4,4'-diapolycopenedioate biosynthesis
- 2 (2E,6E)-farnesyl diphosphate -> presqualene diphosphate + diphosphate in the endoplasmicReticulum. farnesyl-diphosphate:farnesyl-diphosphate farnesyltransferase;squalene synthase;presqualene diphosphate synthase (EC 2.5.1.103), encoded by KAI7843282.1.

hopanoid biosynthesis (bacteria)
- 2 (2E,6E)-farnesyl diphosphate -> presqualene diphosphate + diphosphate in the endoplasmicReticulum. farnesyl-diphosphate:farnesyl-diphosphate farnesyltransferase;squalene synthase;presqualene diphosphate synthase (EC 2.5.1.103), encoded by KAI7843282.1.

staphyloxanthin biosynthesis
- 2 (2E,6E)-farnesyl diphosphate -> presqualene diphosphate + diphosphate in the endoplasmicReticulum. farnesyl-diphosphate:farnesyl-diphosphate farnesyltransferase;squalene synthase;presqualene diphosphate synthase (EC 2.5.1.103), encoded by KAI7843282.1.

4-aminobutanoate degradation II
- 2-oxoglutarate + GABA -> L-glutamate + succinate semialdehyde in the mitochondrion. 4-aminobutyrate transaminase;gamma-aminobutyrate transaminase;4-aminobutyrate aminotransferase (EC 2.6.1.19), encoded by KAI7841462.1. Closed in the default model.
- H2O + NADP+ + succinate semialdehyde -> 2 H+ + NADPH + succinate in the mitochondrion. succinate semialdehyde dehydrogenase;succinate-semialdehyde dehydrogenase;succinate-semialdehyde dehydrogenase (NADP+);succinate semialdehyde dehydrogenase (NADP+) (EC 1.2.1.79), encoded by KAI7841070.1 or KAI7843680.1.

4-hydroxyphenylacetate degradation
- H2O + NADP+ + succinate semialdehyde -> 2 H+ + NADPH + succinate in the mitochondrion. succinate semialdehyde dehydrogenase;succinate-semialdehyde dehydrogenase;succinate-semialdehyde dehydrogenase (NADP+);succinate semialdehyde dehydrogenase (NADP+) (EC 1.2.1.79), encoded by KAI7841070.1 or KAI7843680.1.
- (4S)-4-hydroxy-2-oxoheptanedioate -> pyruvate + succinate semialdehyde in the cytoplasm. 4-hydroxy-2-ketopimelate aldolase (EC 4.1.2.52), encoded by KAI7839070.1.

nicotine degradation II (pyrrolidine pathway)
- H2O + NADP+ + succinate semialdehyde -> 2 H+ + NADPH + succinate in the mitochondrion. succinate semialdehyde dehydrogenase;succinate-semialdehyde dehydrogenase;succinate-semialdehyde dehydrogenase (NADP+);succinate semialdehyde dehydrogenase (NADP+) (EC 1.2.1.79), encoded by KAI7841070.1 or KAI7843680.1.

(S)-reticuline biosynthesis II
- L-tyrosine + H+ -> CO2 + tyramine in the cytoplasm. tyrosine decarboxylase;L-tyrosine decarboxylase (EC 4.1.1.28, 4.1.1.25), encoded by KAI7835366.1 or KAI7846406.1.

Amaryllidacea alkaloids biosynthesis
- L-tyrosine + H+ -> CO2 + tyramine in the cytoplasm. tyrosine decarboxylase;L-tyrosine decarboxylase (EC 4.1.1.28, 4.1.1.25), encoded by KAI7835366.1 or KAI7846406.1.

hydroxycinnamic acid tyramine amides biosynthesis
- L-tyrosine + H+ -> CO2 + tyramine in the cytoplasm. tyrosine decarboxylase;L-tyrosine decarboxylase (EC 4.1.1.28, 4.1.1.25), encoded by KAI7835366.1 or KAI7846406.1.

methanofuran biosynthesis
- L-tyrosine + H+ -> CO2 + tyramine in the cytoplasm. tyrosine decarboxylase;L-tyrosine decarboxylase (EC 4.1.1.28, 4.1.1.25), encoded by KAI7835366.1 or KAI7846406.1.

octopamine biosynthesis
- L-tyrosine + H+ -> CO2 + tyramine in the cytoplasm. tyrosine decarboxylase;L-tyrosine decarboxylase (EC 4.1.1.28, 4.1.1.25), encoded by KAI7835366.1 or KAI7846406.1.

salidroside biosynthesis
- L-tyrosine + H+ -> CO2 + tyramine in the cytoplasm. tyrosine decarboxylase;L-tyrosine decarboxylase (EC 4.1.1.28, 4.1.1.25), encoded by KAI7835366.1 or KAI7846406.1.
- H2O + oxygen + tyramine -> hydrogen peroxide + ammonium + (4-hydroxyphenyl)acetaldehyde in the mitochondrion. tyramine oxidase_mitochondrion (EC 1.4.3.4), encoded by KAI7841213.1 or KAI7844182.1 or KAI7837241.1 or KAI7838052.1 or KAI7838053.1 or KAI7839402.1 or KAI7842303.1 or KAI7842911.1 or KAI7844054.1 or KAI7845494.1 or KAI7846465.1.

salicylate degradation I
- salicylate + NADH + oxygen + 2 H+ -> CO2 + catechol + NAD+ + H2O in the cytoplasm. salicylate monooxygenase;salicylate hydroxylase;salicylate 1-hydroxylase (EC 1.14.13.1), encoded by KAI7839966.1.

2,4-dinitrotoluene degradation
- CPD-12179 + H2O + CoA + NAD+ -> hydrogencarbonate + propanoyl-CoA + H+ + NADH in the mitochondrion. methylmalonate-semialdehyde dehydrogenase (EC 1.2.1.27), encoded by KAI7842557.1.

L-cysteine biosynthesis III (from L-homocysteine)
- L-cystathionine + H2O -> 2-oxobutanoate + ammonium + L-cysteine in the cytoplasm. cystathionine gamma-lyase (EC 4.4.1.1), encoded by KAI7839042.1 or KAI7840160.1 or KAI7841107.1.

homocysteine and cysteine interconversion
- L-cystathionine + H2O -> 2-oxobutanoate + ammonium + L-cysteine in the cytoplasm. cystathionine gamma-lyase (EC 4.4.1.1), encoded by KAI7839042.1 or KAI7840160.1 or KAI7841107.1.
- L-cysteine + O-succinyl-L-homoserine -> L-cystathionine + succinate + H+ in the cytoplasm. cystathionine gamma-synthase;O-succinylhomoserine(thiol)-lyase;cystathionine gamma-lyase (EC 2.5.1.48), encoded by KAI7839042.1 or KAI7840160.1 or KAI7841107.1.

phosphatidylcholine resynthesis via glycerophosphocholine
- sn-glycero-3-phosphocholine + H2O -> choline + sn-glycerol 3-phosphate + H+ in the cytoplasm. glycerophosphocholine phosphodiesterase (EC 3.1.4.2), encoded by KAI7836303.1 and KAI7840588.1 and KAI7840589.1.

cytidine-5'-diphosphate-glycerol biosynthesis
- CPD0-1551 + NADH-P-OR-NOP + H+ -> glycerol + NAD-P-OR-NOP in the cytoplasm. glyceraldehyde reductase, encoded by KAI7845264.1 or KAI7845401.1 or KAI7840058.1 or KAI7845228.1.

lychnose and isolychnose biosynthesis
- UDP-alpha-D-galactose + myo-inositol -> galactinol + UDP + H+ in the cytoplasm. UDP-galactose:myo-inositol 3-alpha-D-galactosyltransferase;galactinol synthase (EC 2.4.1.123), encoded by KAI7845862.1.

stachyose biosynthesis
- UDP-alpha-D-galactose + myo-inositol -> galactinol + UDP + H+ in the cytoplasm. UDP-galactose:myo-inositol 3-alpha-D-galactosyltransferase;galactinol synthase (EC 2.4.1.123), encoded by KAI7845862.1.

stellariose and mediose biosynthesis
- UDP-alpha-D-galactose + myo-inositol -> galactinol + UDP + H+ in the cytoplasm. UDP-galactose:myo-inositol 3-alpha-D-galactosyltransferase;galactinol synthase (EC 2.4.1.123), encoded by KAI7845862.1.

cutin biosynthesis
- H2O + palmitoyl-CoA -> H+ + CoA + palmitate in the extracellular. palmitoyl-CoA hydrolase;Acyl-coenzyme A thioesterase 8;acyl-coenzyme A thioester hydrolase;Cytosolic acyl coenzyme A thioester hydrolase-like;palmitoyl-CoA thioesterase (EC 3.1.2.2), encoded by KAI7840948.1.

palmitate biosynthesis (animals and fungi, cytoplasm)
- H2O + palmitoyl-CoA -> H+ + CoA + palmitate in the extracellular. palmitoyl-CoA hydrolase;Acyl-coenzyme A thioesterase 8;acyl-coenzyme A thioester hydrolase;Cytosolic acyl coenzyme A thioester hydrolase-like;palmitoyl-CoA thioesterase (EC 3.1.2.2), encoded by KAI7840948.1.

sporopollenin precursors biosynthesis
- H2O + palmitoyl-CoA -> H+ + CoA + palmitate in the extracellular. palmitoyl-CoA hydrolase;Acyl-coenzyme A thioesterase 8;acyl-coenzyme A thioester hydrolase;Cytosolic acyl coenzyme A thioester hydrolase-like;palmitoyl-CoA thioesterase (EC 3.1.2.2), encoded by KAI7840948.1.

1,5-anhydrofructose degradation
- ATP + D-mannopyranose -> ADP + H+ + CPD-15979 in the mitochondrion. ATP:D-mannose 6-phosphotransferase;mannokinase;hexokinase (EC 2.7.1.7), encoded by KAI7840174.1.
- D-glucopyranose-6-phosphate -> 6-O-phosphonato-beta-D-fructofuranose in the cytoplasm. glucose-6-phosphate isomerase;phosphoglucose isomerase;phosphohexose isomerase;glucose 6-phosphate isomerase;Glucose-6-phosphate isomerase (EC 5.3.1.9), encoded by KAI7835527.1 and KAI7837397.1. Closed in the default model.

CMP-2-keto-3-deoxy-D-glycero-D-galacto-nononate biosynthesis
- ATP + D-mannopyranose -> ADP + H+ + CPD-15979 in the mitochondrion. ATP:D-mannose 6-phosphotransferase;mannokinase;hexokinase (EC 2.7.1.7), encoded by KAI7840174.1.

mannitol degradation II
- ATP + D-mannopyranose -> ADP + H+ + CPD-15979 in the mitochondrion. ATP:D-mannose 6-phosphotransferase;mannokinase;hexokinase (EC 2.7.1.7), encoded by KAI7840174.1.

2-deoxy-D-ribose degradation II
- ATP + CoA + acetoacetate -> AMP + diphosphate + acetoacetyl-CoA in the peroxisome. Acetoacetate:CoA ligase (AMP-forming) (EC 6.2.1.16), encoded by KAI7841884.1.

S-methyl-5'-thioadenosine degradation IV
- H2O + S-methyl-5'-thioadenosine -> adenine + 5-(methylsulfanyl)-alpha-D-ribose in the cytoplasm. 5'-methylthioadenosine nucleosidase;MTA nucleosidase (EC 3.2.2.9, 3.2.2.16), encoded by KAI7841136.1.

D-xylose degradation II
- NADPH + H+ + D-Xylose -> NADP+ + xylitol in the cytoplasm. D-xylose reductase (EC 1.1.1.431), encoded by KAI7845264.1 or KAI7845401.1 or KAI7840058.1 or KAI7845228.1.